MapMan bin: Protein biosynthesis > organelle machinery > translation initiation > initiation factor (IF-1)
Species: Fragaria vesca
Database: MapMan bin assignment (PLAZA 5.0)
Identifier: 17.7.3.2
Parent bin: Protein biosynthesis > organelle machinery > translation initiation

Genes assigned to this bin (1):
- FvH4_3g20270
